Organism: Zea mays
Source: PlantRegMap
Method: promoter scan with the factor's binding motif, no further support

Genes with the motif in their promoter (663):
AC155610.2_FG007, AC177941.3_FG006, AC182413.4_FG002, AC185217.3_FG004, AC186408.5_FG005, AC186647.3_FG001, AC188735.3_FG001, AC189750.4_FG004, AC190549.3_FG004, AC190693.1_FG009, AC190858.3_FG004, AC191380.3_FG001, AC191401.3_FG013, AC191622.3_FG005, AC193754.3_FG005, AC194259.3_FG001, AC194341.4_FG004, AC194912.3_FG003, AC198515.3_FG011, AC198995.3_FG003, AC202179.3_FG004, AC202549.3_FG008, AC202915.3_FG002, AC203790.3_FG004, AC204325.3_FG003,
AC204711.3_FG002, AC205012.3_FG002, AC205615.4_FG002, AC206184.4_FG002, AC207628.4_FG002, AC208035.3_FG002, AC208204.3_FG006, AC208915.3_FG010, AC210302.3_FG004, AC212040.2_FG002, AC213398.3_FG005, AC216229.3_FG002, AC226248.1_FG002, AC226552.2_FG001, AC234154.1_FG008, AC234164.1_FG003, ga3ox2, GRMZM2G000404, GRMZM2G001713, GRMZM2G002786, GRMZM2G003230, GRMZM2G003638, GRMZM2G005849, GRMZM2G006894, GRMZM2G008122,
GRMZM2G009048, GRMZM2G009571, GRMZM2G010146, GRMZM2G010333, GRMZM2G010356, GRMZM2G010494, GRMZM2G011151, GRMZM2G011731, GRMZM2G012229, GRMZM2G012397, GRMZM2G012932, GRMZM2G013463, GRMZM2G013538, GRMZM2G015136, GRMZM2G015352, GRMZM2G016084, GRMZM2G016657, GRMZM2G016819, GRMZM2G016858, GRMZM2G017045, GRMZM2G017532, GRMZM2G017586, GRMZM2G018082, GRMZM2G018771, GRMZM2G019236,
GRMZM2G019361, GRMZM2G019501, GRMZM2G019919, GRMZM2G020098, GRMZM2G021299, GRMZM2G021617, GRMZM2G022180, GRMZM2G022310, GRMZM2G022926, GRMZM2G023794, GRMZM2G024533, GRMZM2G024615, GRMZM2G024733, GRMZM2G025242, GRMZM2G025671, GRMZM2G026371, GRMZM2G026452, GRMZM2G026724, GRMZM2G026910, GRMZM2G027075, GRMZM2G027107, GRMZM2G027640, GRMZM2G028386, GRMZM2G028516, GRMZM2G028677,
GRMZM2G028685, GRMZM2G029262, GRMZM2G029292, GRMZM2G029300, GRMZM2G029323, GRMZM2G029519, GRMZM2G029716, GRMZM2G030038, GRMZM2G030402, GRMZM2G030636, GRMZM2G030717, GRMZM2G032531, GRMZM2G033089, GRMZM2G033198, GRMZM2G033493, GRMZM2G033519, GRMZM2G033656, GRMZM2G033694, GRMZM2G034079, GRMZM2G034096, GRMZM2G034383, GRMZM2G035779, GRMZM2G035820, GRMZM2G036099, GRMZM2G036703,
GRMZM2G037152, GRMZM2G037265, GRMZM2G037617, GRMZM2G037948, GRMZM2G038301, GRMZM2G039113, GRMZM2G039417, GRMZM2G039665, GRMZM2G039976, GRMZM2G040515, GRMZM2G041310, GRMZM2G041312, GRMZM2G042195, GRMZM2G042218, GRMZM2G043115, GRMZM2G043484, GRMZM2G043489, GRMZM2G044143, GRMZM2G044744, GRMZM2G045070, GRMZM2G045243, GRMZM2G046262, GRMZM2G046313, GRMZM2G046382, GRMZM2G046600,
GRMZM2G047713, GRMZM2G047867, GRMZM2G047875, GRMZM2G048672, GRMZM2G048697, GRMZM2G048919, GRMZM2G049091, GRMZM2G049654, GRMZM2G050177, GRMZM2G050658, GRMZM2G050912, GRMZM2G051764, GRMZM2G051771, GRMZM2G051787, GRMZM2G052515, GRMZM2G053027, GRMZM2G053338, GRMZM2G053384, GRMZM2G053642, GRMZM2G053713, GRMZM2G054201, GRMZM2G054227, GRMZM2G054277, GRMZM2G054765, GRMZM2G055054,
GRMZM2G055125, GRMZM2G055150, GRMZM2G056231, GRMZM2G056442, GRMZM2G057766, GRMZM2G057958, GRMZM2G058300, GRMZM2G058310, GRMZM2G058366, GRMZM2G058531, GRMZM2G058765, GRMZM2G058832, GRMZM2G059129, GRMZM2G059191, GRMZM2G059678, GRMZM2G059740, GRMZM2G059753, GRMZM2G060011, GRMZM2G060079, GRMZM2G060344, GRMZM2G060690, GRMZM2G060742, GRMZM2G061446, GRMZM2G061450, GRMZM2G061830,
GRMZM2G061922, GRMZM2G062129, GRMZM2G062555, GRMZM2G064938, GRMZM2G064941, GRMZM2G065168, GRMZM2G065205, GRMZM2G065896, GRMZM2G065908, GRMZM2G066029, GRMZM2G066290, GRMZM2G066440, GRMZM2G066867, GRMZM2G067277, GRMZM2G067371, GRMZM2G067553, GRMZM2G067638, GRMZM2G067865, GRMZM2G067883, GRMZM2G068547, GRMZM2G068657, GRMZM2G068715, GRMZM2G069458, GRMZM2G069486, GRMZM2G070284,
GRMZM2G070575, GRMZM2G071163, GRMZM2G071277, GRMZM2G071714, GRMZM2G072383, GRMZM2G072493, GRMZM2G073054, GRMZM2G074454, GRMZM2G074472, GRMZM2G075244, GRMZM2G075655, GRMZM2G076152, GRMZM2G076263, GRMZM2G077293, GRMZM2G077463, GRMZM2G077486, GRMZM2G078806, GRMZM2G079196, GRMZM2G079236, GRMZM2G080107, GRMZM2G080176, GRMZM2G080521, GRMZM2G081474, GRMZM2G081953, GRMZM2G082664,
GRMZM2G083427, GRMZM2G083437, GRMZM2G084046, GRMZM2G084727, GRMZM2G085713, GRMZM2G085845, GRMZM2G086541, GRMZM2G087243, GRMZM2G087924, GRMZM2G088132, GRMZM2G088753, GRMZM2G089596, GRMZM2G089962, GRMZM2G090172, GRMZM2G090213, GRMZM2G090647, GRMZM2G090736, GRMZM2G090887, GRMZM2G091302, GRMZM2G092003, GRMZM2G092182, GRMZM2G092379, GRMZM2G092991, GRMZM2G093119, GRMZM2G093217,
GRMZM2G093643, GRMZM2G094028, GRMZM2G094543, GRMZM2G095078, GRMZM2G095255, GRMZM2G097406, GRMZM2G097659, GRMZM2G098674, GRMZM2G098714, GRMZM2G099502, GRMZM2G100043, GRMZM2G100208, GRMZM2G100495, GRMZM2G101053, GRMZM2G101350, GRMZM2G101480, GRMZM2G101502, GRMZM2G102365, GRMZM2G102786, GRMZM2G104226, GRMZM2G104246, GRMZM2G104549, GRMZM2G105644, GRMZM2G106136, GRMZM2G106190,
GRMZM2G106263, GRMZM2G107109, GRMZM2G107665, GRMZM2G108285, GRMZM2G109731, GRMZM2G109973, GRMZM2G110000, GRMZM2G110279, GRMZM2G110309, GRMZM2G111975, GRMZM2G113156, GRMZM2G113480, GRMZM2G113899, GRMZM2G114153, GRMZM2G114552, GRMZM2G114613, GRMZM2G114924, GRMZM2G116517, GRMZM2G116971, GRMZM2G117060, GRMZM2G117113, GRMZM2G117369, GRMZM2G117507, GRMZM2G117956, GRMZM2G118072,
GRMZM2G119175, GRMZM2G120304, GRMZM2G121047, GRMZM2G122481, GRMZM2G123820, GRMZM2G124143, GRMZM2G124593, GRMZM2G124667, GRMZM2G125544, GRMZM2G126349, GRMZM2G126496, GRMZM2G127598, GRMZM2G128114, GRMZM2G128214, GRMZM2G128564, GRMZM2G128724, GRMZM2G129175, GRMZM2G129453, GRMZM2G130232, GRMZM2G130314, GRMZM2G130332, GRMZM2G132000, GRMZM2G132958, GRMZM2G133275, GRMZM2G133396,
GRMZM2G134313, GRMZM2G134508, GRMZM2G134749, GRMZM2G134863, GRMZM2G135320, GRMZM2G135513, GRMZM2G135703, GRMZM2G135949, GRMZM2G136341, GRMZM2G136400, GRMZM2G136538, GRMZM2G136567, GRMZM2G136700, GRMZM2G136998, GRMZM2G137574, GRMZM2G138252, GRMZM2G138475, GRMZM2G138870, GRMZM2G138997, GRMZM2G139041, GRMZM2G139710, GRMZM2G139803, GRMZM2G140094, GRMZM2G140524, GRMZM2G140612,
GRMZM2G140991, GRMZM2G141679, GRMZM2G141723, GRMZM2G141760, GRMZM2G144173, GRMZM2G144197, GRMZM2G145133, GRMZM2G146514, GRMZM2G147268, GRMZM2G148087, GRMZM2G148272, GRMZM2G148333, GRMZM2G148864, GRMZM2G148964, GRMZM2G149091, GRMZM2G149104, GRMZM2G149317, GRMZM2G149841, GRMZM2G149865, GRMZM2G150827, GRMZM2G150906, GRMZM2G151519, GRMZM2G151549, GRMZM2G151616, GRMZM2G151955,
GRMZM2G151967, GRMZM2G151977, GRMZM2G152135, GRMZM2G152373, GRMZM2G152523, GRMZM2G152553, GRMZM2G152616, GRMZM2G153760, GRMZM2G154648, GRMZM2G155776, GRMZM2G155873, GRMZM2G156737, GRMZM2G158520, GRMZM2G158668, GRMZM2G159732, GRMZM2G159752, GRMZM2G159996, GRMZM2G160752, GRMZM2G161302, GRMZM2G161335, GRMZM2G161377, GRMZM2G161566, GRMZM2G162295, GRMZM2G162426, GRMZM2G162972,
GRMZM2G163083, GRMZM2G163304, GRMZM2G163572, GRMZM2G163761, GRMZM2G164225, GRMZM2G164265, GRMZM2G165011, GRMZM2G165387, GRMZM2G165535, GRMZM2G166044, GRMZM2G166145, GRMZM2G168337, GRMZM2G168833, GRMZM2G168984, GRMZM2G169376, GRMZM2G169593, GRMZM2G169654, GRMZM2G169747, GRMZM2G170047, GRMZM2G170558, GRMZM2G171068, GRMZM2G171163, GRMZM2G171311, GRMZM2G171370, GRMZM2G171426,
GRMZM2G171569, GRMZM2G173315, GRMZM2G173536, GRMZM2G173809, GRMZM2G175258, GRMZM2G175525, GRMZM2G175910, GRMZM2G176721, GRMZM2G176774, GRMZM2G177213, GRMZM2G178852, GRMZM2G179024, GRMZM2G179528, GRMZM2G179984, GRMZM2G180044, GRMZM2G180618, GRMZM2G180639, GRMZM2G180691, GRMZM2G180782, GRMZM2G181111, GRMZM2G181362, GRMZM2G302233, GRMZM2G303426, GRMZM2G304091, GRMZM2G305406,
GRMZM2G305822, GRMZM2G306802, GRMZM2G308707, GRMZM2G308884, GRMZM2G309950, GRMZM2G311187, GRMZM2G315885, GRMZM2G316136, GRMZM2G319074, GRMZM2G320117, GRMZM2G320786, GRMZM2G321121, GRMZM2G325038, GRMZM2G333079, GRMZM2G333478, GRMZM2G334917, GRMZM2G337701, GRMZM2G337892, GRMZM2G340656, GRMZM2G341460, GRMZM2G349193, GRMZM2G349428, GRMZM2G351577, GRMZM2G351747, GRMZM2G351977,
GRMZM2G352339, GRMZM2G353343, GRMZM2G356714, GRMZM2G357595, GRMZM2G358076, GRMZM2G361535, GRMZM2G361659, GRMZM2G364851, GRMZM2G366020, GRMZM2G366803, GRMZM2G366977, GRMZM2G367092, GRMZM2G367834, GRMZM2G368890, GRMZM2G368908, GRMZM2G369481, GRMZM2G374213, GRMZM2G381453, GRMZM2G383088, GRMZM2G383854, GRMZM2G384564, GRMZM2G387227, GRMZM2G388018, GRMZM2G388134, GRMZM2G388140,
GRMZM2G388539, GRMZM2G390889, GRMZM2G393433, GRMZM2G396049, GRMZM2G400784, GRMZM2G401997, GRMZM2G402027, GRMZM2G402708, GRMZM2G404121, GRMZM2G405071, GRMZM2G407273, GRMZM2G407393, GRMZM2G407913, GRMZM2G408038, GRMZM2G408989, GRMZM2G411771, GRMZM2G418689, GRMZM2G419969, GRMZM2G420108, GRMZM2G420224, GRMZM2G420436, GRMZM2G420715, GRMZM2G422750, GRMZM2G426591, GRMZM2G429241,
GRMZM2G429658, GRMZM2G429662, GRMZM2G429955, GRMZM2G430266, GRMZM2G430500, GRMZM2G430902, GRMZM2G430995, GRMZM2G431314, GRMZM2G432167, GRMZM2G432176, GRMZM2G434445, GRMZM2G436319, GRMZM2G436429, GRMZM2G438606, GRMZM2G438652, GRMZM2G441089, GRMZM2G441687, GRMZM2G443308, GRMZM2G444819, GRMZM2G445338, GRMZM2G446648, GRMZM2G447657, GRMZM2G451533, GRMZM2G452453, GRMZM2G456357,
GRMZM2G457211, GRMZM2G457346, GRMZM2G459003, GRMZM2G459142, GRMZM2G459841, GRMZM2G462261, GRMZM2G462481, GRMZM2G463318, GRMZM2G464818, GRMZM2G465680, GRMZM2G468585, GRMZM2G471051, GRMZM2G471269, GRMZM2G471745, GRMZM2G471904, GRMZM2G472236, GRMZM2G473960, GRMZM2G475017, GRMZM2G475197, GRMZM2G475647, GRMZM2G480809, GRMZM2G489573, GRMZM2G523414, GRMZM2G531231, GRMZM2G532127,
GRMZM2G544775, GRMZM2G546373, GRMZM2G546593, GRMZM2G565037, GRMZM2G565600, GRMZM2G589424, GRMZM2G590450, GRMZM2G700713, GRMZM2G701024, GRMZM2G701092, GRMZM2G701192, GRMZM2G701602, GRMZM2G701757, GRMZM2G702166, GRMZM2G702599, GRMZM2G702638, GRMZM2G702697, GRMZM2G702699, GRMZM2G702948, GRMZM2G703190, GRMZM2G703444, GRMZM2G703960, GRMZM5G800558, GRMZM5G801019, GRMZM5G805808,
GRMZM5G807767, GRMZM5G809335, GRMZM5G811469, GRMZM5G811948, GRMZM5G812289, GRMZM5G813651, GRMZM5G815358, GRMZM5G816314, GRMZM5G818812, GRMZM5G826801, GRMZM5G827171, GRMZM5G832108, GRMZM5G833760, GRMZM5G840909, GRMZM5G843368, GRMZM5G844642, GRMZM5G853513, GRMZM5G859316, GRMZM5G861196, GRMZM5G862219, GRMZM5G862488, GRMZM5G862757, GRMZM5G862857, GRMZM5G866734, GRMZM5G868767,
GRMZM5G874545, GRMZM5G878139, GRMZM5G879193, GRMZM5G883025, GRMZM5G888945, GRMZM5G890636, GRMZM5G894156, GRMZM6G778611, mbd105, MIR395f, MIR395g, PER42, z1A1_2

Regulon: GRMZM2G074373 targets
Family: bZIP
